One subsystem of panAsp_v2 (panAsp-GEM), a genome-scale metabolic model of Aspergillus oryzae: 59 reactions and 53 genes.

1. S-adenosylmethionine decarboxylase, EC 4.1.1.50
   S-adenosyl-L-methionine ⇌ CO2 + S-adenosylmethioninamine  (cytoplasm)
   Genes: AO090102000577

2. Spermidine synthase, EC 2.5.1.16
   S-adenosylmethioninamine + putrescine → 5'-S-methyl-5'-thioadenosine + spermidine  (cytoplasm)
   Genes: AO090012000528

3. Spermidine synthase, EC 2.5.1.22
   S-adenosylmethioninamine + spermidine → 5'-S-methyl-5'-thioadenosine + spermine  (cytoplasm)
   Genes: AO090012000528

4. Deoxyhypusine synthase, EC 1.5.99.6
   spermidine [cytoplasm] + ubiquinone [mitochondrion] → trimethylenediamine [cytoplasm] + ubiquinol [mitochondrion]
   Genes: AO090003001350

5. Acetylornithine deacetylase, EC 3.5.1.16
   H2O + N2-acetyl-L-ornithine → acetate + L-ornithine  (cytoplasm)
   Genes: AO090005001109 or AO090003000058;AO090166000075;AO090166000074 or AO090005001108

6. Ornithine aminotransferase, EC 2.6.1.13
   2-oxoglutarate + L-ornithine → L-glutamate + L-glutamate 5-semialdehyde  (cytoplasm)
   Genes: AO090023000628;AO090023000546

7. Glutamate 5-kinase, EC 2.7.2.11
   ATP + L-glutamate → ADP + D-alpha-glutamyl phosphate  (cytoplasm)
   Genes: AO090011000935

8. Gamma-glutamyl phosphate reductase, EC 1.2.1.41
   D-alpha-glutamyl phosphate + NADPH → L-glutamate 5-semialdehyde + phosphate + NADP(+)  (cytoplasm)
   Genes: AO090011000955

9. N-(omega)-Hydroxyarginine,NADPH:oxygen oxidoreductase (nitric-oxide-forming), EC 1.14.13.39
   NADPH + 2 oxygen + 2 N(omega)-Hydroxyarginine ⇌ 2 L-citrulline + 2 H2O + 2 oxidonitrate + NADP(+)  (cytoplasm)
   Genes: cluster_1961
   Note: Added from OtherAsp via addRxnsAndMets()

10. L-arginine,NADPH:oxygen oxidoreductase (N-(omega)-hydroxyarginine-forming), EC 1.14.13.39
   L-arginine + NADPH + oxygen ⇌ H2O + NADP(+) + N(omega)-Hydroxyarginine  (cytoplasm)
   Genes: cluster_1961
   Note: Added from OtherAsp via addRxnsAndMets()

11. (S)-1-pyrroline-5-carboxylate:NADP+ oxidoreductase, EC 1.2.1.88
   2 H2O + (S)-1-pyrroline-5-carboxylate + NADP(+) ⇌ L-glutamate + NADPH  (cytoplasm)
   Genes: cluster_3022 or cluster_676
   Note: Added from OtherAsp via addRxnsAndMets()

12. L-glutamate gamma-semialdehyde:NAD+ oxidoreductase, EC 1.2.1.88
   L-glutamate 5-semialdehyde + H2O + NAD(+) ⇌ L-glutamate + NADH  (cytoplasm)
   Genes: cluster_3022 or cluster_676
   Note: Added from OtherAsp via addRxnsAndMets()

13. L-Ornithine:2-oxo-acid aminotransferase, EC 2.6.1.13
   2-oxoglutarate + L-ornithine ⇌ L-glutamate + L-glutamate 5-semialdehyde  (cytoplasm)
   Genes: cluster_9488
   Note: Added from OtherAsp via addRxnsAndMets()

14. (S)-1-pyrroline-5-carboxylate:NAD+ oxidoreductase, EC 1.2.1.88
   2 H2O + NAD(+) + (S)-1-pyrroline-5-carboxylate ⇌ L-glutamate + NADH  (cytoplasm)
   Genes: cluster_3022 or cluster_676
   Note: Added from OtherAsp via addRxnsAndMets()

15. L-erythro-4-hydroxyglutamate:2-oxoglutarate aminotransferase, EC 2.6.1.1, 2.6.1.23
   2-oxoglutarate + L-erythro-4-Hydroxyglutamate ⇌ L-glutamate + (4R)-4-Hydroxy-2-oxoglutarate  (cytoplasm)
   Genes: cluster_10848
   Note: Added from OtherAsp via addRxnsAndMets()

16. Spontaneous conversion
   L-glutamate 5-semialdehyde ⇌ H2O + (S)-1-pyrroline-5-carboxylate  (cytoplasm)

17. Pyrroline-5-carboxylate reductase, EC 1.5.1.2
   NADPH + (S)-1-pyrroline-5-carboxylate → L-proline + NADP(+)  (cytoplasm)
   Genes: AO090005000035 or AO090012000119 or AO090206000121;AO090206000123;AO090206000124 or AO090120000045;AO090120000046

18. L-Proline:NADP+ 5-oxidoreductase, EC 1.5.1.2
   L-proline + NADP(+) ⇌ NADPH + (S)-1-pyrroline-5-carboxylate  (cytoplasm)
   Genes: cluster_12444
   Note: Added from OtherAsp via addRxnsAndMets()

19. L-Proline:NAD+ 5-oxidoreductase, EC 1.5.1.2
   NAD(+) + L-proline ⇌ NADH + (S)-1-pyrroline-5-carboxylate  (cytoplasm)
   Genes: cluster_12444
   Note: Added from OtherAsp via addRxnsAndMets()

20. trans-4-Hydroxy-L-proline:NADP+ 5-oxidoreductase, EC 1.5.1.2
   trans-4-hydroxy-L-proline + NADP(+) ⇌ NADPH + L-1-pyrroline-3-hydroxy-5-carboxylate  (cytoplasm)
   Genes: cluster_12444
   Note: Added from OtherAsp via addRxnsAndMets()

21. Pyrroline-5-carboxylate reductase, EC 1.5.1.2
   NADPH + L-1-pyrroline-3-hydroxy-5-carboxylate → trans-4-hydroxy-L-proline + NADP(+)  (cytoplasm)
   Genes: AO090005000035 or AO090012000119 or AO090206000121;AO090206000123;AO090206000124 or AO090120000045;AO090120000046

22. L-1-pyrroline-3-hydroxy-5-carboxylate:NADP+ oxidoreductase, EC 1.2.1.88
   2 H2O + L-1-pyrroline-3-hydroxy-5-carboxylate + NADP(+) ⇌ NADPH + L-erythro-4-Hydroxyglutamate  (cytoplasm)
   Genes: cluster_3022 or cluster_676
   Note: Added from OtherAsp via addRxnsAndMets()

23. L-1-pyrroline-3-hydroxy-5-carboxylate:NAD+ oxidoreductase, EC 1.2.1.88
   2 H2O + NAD(+) + L-1-pyrroline-3-hydroxy-5-carboxylate ⇌ NADH + L-erythro-4-Hydroxyglutamate  (cytoplasm)
   Genes: cluster_3022 or cluster_676
   Note: Added from OtherAsp via addRxnsAndMets()

24. L-erythro-4-Hydroxyglutamate:NAD+ oxidoreductase, EC 1.2.1.88
   NADH + L-erythro-4-Hydroxyglutamate ⇌ H2O + NAD(+) + L-4-Hydroxyglutamate semialdehyde  (cytoplasm)
   Genes: cluster_3022 or cluster_676
   Note: Added from OtherAsp via addRxnsAndMets()

25. trans-4-Hydroxy-L-proline:NAD+ 5-oxidoreductase, EC 1.5.1.2
   trans-4-hydroxy-L-proline + NAD(+) ⇌ NADH + L-1-pyrroline-3-hydroxy-5-carboxylate  (cytoplasm)
   Genes: cluster_12444
   Note: Added from OtherAsp via addRxnsAndMets()

26. Pyrroline-5-carboxylate reductase, EC 1.5.1.2
   NADH + L-1-pyrroline-3-hydroxy-5-carboxylate → trans-4-hydroxy-L-proline + NAD(+)  (cytoplasm)
   Genes: AO090005000035 or AO090012000119 or AO090206000121;AO090206000123;AO090206000124 or AO090120000045;AO090120000046

27. Proline hydroxylase, EC 1.14.11.2
   2-oxoglutarate + oxygen + L-proline → CO2 + trans-4-hydroxy-L-proline + succinate  (cytoplasm)
   Genes: AO090003000761;AO090003000760

28. Proline racemase, EC 5.1.1.4
   L-proline → D-proline  (cytoplasm)
   Genes: AO090103000370;AO090103000369;AO090010000067 or AO090010000012

29. proline racemase, EC 5.1.1.4
   L-proline ⇌ D-proline  (cytoplasm)
   Genes: cluster_12370
   Note: Added from OtherAsp via addRxnsAndMets()

30. Prolyl-tRNA synthetase, EC 6.1.1.15
   ATP + L-proline + transfer RNA → AMP + L-prolyl-tRNA(Pro) + diphosphate  (cytoplasm)
   Genes: AO090012000200 or AO090038000342

31. L-Proline,2-oxoglutarate:oxygen oxidoreductase (4-hydroxylating), EC 1.14.11.2, 1.14.11.57
   2-oxoglutarate + oxygen + L-proline → CO2 + trans-4-hydroxy-L-proline + succinate  (cytoplasm)
   Genes: cluster_14314
   Note: Added from OtherAsp via addRxnsAndMets()

32. Argininosuccinate synthase, EC 6.3.4.5
   L-aspartate + ATP + L-citrulline ⇌ AMP + N-(L-arginino)succinate + diphosphate  (cytoplasm)
   Genes: AO090023000395

33. Argininosuccinate lyase, EC 4.3.2.1
   N-(L-arginino)succinate ⇌ L-arginine + fumarate  (cytoplasm)
   Genes: AO090020000418;AO090020000419

34. Arginase, EC 3.5.3.1
   L-arginine → L-ornithine + urea  (cytoplasm)
   Genes: AO090011000558;AO090011000557 or AO090003000697;AO090003000696

35. Ornithine decarboxylase, EC 4.1.1.17
   L-ornithine → CO2 + putrescine  (cytoplasm)
   Genes: AO090023000766;AO090023000768;AO090023000767;AO090023000771;AO090023000769 or AO090026000380;AO090026000381 or AO090038000189;AO090026000097

36. L-ornithine carboxy-lyase (putrescine-forming), EC 4.1.1.17
   L-ornithine ⇌ CO2 + putrescine  (cytoplasm)
   Genes: cluster_12964
   Note: Added from OtherAsp via addRxnsAndMets()

37. Putrescine:oxygen oxidoreductase (deaminating), EC 1.4.3.10, 1.4.3.22
   H2O + oxygen + putrescine → 4-aminobutanal + hydrogen peroxide + NH3  (cytoplasm)
   Genes: cluster_3556
   Note: Added from OtherAsp via addRxnsAndMets()

38. Arginine decarboxylase, EC 4.1.1.19
   L-arginine → agmatine + CO2  (cytoplasm)

39. Agmatinase, EC 3.5.3.11
   agmatine + H2O → putrescine + urea  (cytoplasm)
   Genes: AO090001000694 and AO090120000456;AO090120000455 and AO090701000422;AO090701000421

40. Nitric-oxide synthase, EC 1.14.13.39
   L-arginine + hydrogen + NADPH + oxygen → L-citrulline + oxidonitrate + NADP(+)  (cytoplasm)
   Genes: AO090138000170;AO090138000171

41. Arginyl-tRNA synthetase, EC 6.1.1.19
   L-arginine + ATP + transfer RNA → L-arginyl-tRNA(Arg) + AMP + diphosphate  (cytoplasm)
   Genes: AO090026000140

42. Spontaneous conversion
   L-glutamate 5-semialdehyde ⇌ H2O + (S)-1-pyrroline-5-carboxylate  (mitochondrion)

43. Proline dehydrogenase, EC 1.5.99.8
   FAD + L-proline → FADH2 + (S)-1-pyrroline-5-carboxylate  (mitochondrion)
   Genes: AO090001000550

44. Delta-1-Pyrroline-5-carboxylate dehydrogenase, EC 1.5.1.12
   trans-4-hydroxy-L-proline + NAD(+) → NADH + L-1-pyrroline-3-hydroxy-5-carboxylate  (mitochondrion)
   Genes: AO090206000121;AO090206000123;AO090206000124 or AO090001000549;AO090005000037 or AO090012000607;AO090012000606;AO090012000608

45. 4-Guanidinobutanamide amidohydrolase, EC 3.5.1.4
   H2O + 4-Guanidinobutanamide ⇌ NH3 + 4-Guanidinobutanoate  (cytoplasm)
   Genes: cluster_16113
   Note: Added from OtherAsp via addRxnsAndMets()

46. trans-3-hydroxy-L-proline hydro-lyase (1-pyrroline-2-carboxylate-forming), EC 4.2.1.77
   trans-3-Hydroxy-L-proline ⇌ H2O + 1-Pyrroline-2-carboxylate  (cytoplasm)
   Genes: cluster_10561 or cluster_12370
   Note: Added from OtherAsp via addRxnsAndMets()

47. D-Proline:oxygen oxidoreductase, EC 1.4.3.3
   oxygen + D-proline → hydrogen peroxide + 1-Pyrroline-2-carboxylate  (peroxisome)
   Genes: cluster_11990
   Note: Added from OtherAsp via addRxnsAndMets()

48. spermidine:oxygen oxidoreductase (spermidine-forming), EC 1.5.3.16, 1.5.3.17
   H2O + oxygen + spermine → hydrogen peroxide + spermidine + 3-aminopropanal  (extracellular)
   Genes: cluster_1638
   Note: Added from OtherAsp via addRxnsAndMets()

49. spermidine:(acceptor) oxidoreductase, EC 1.5.3.14, 1.5.99.6
   H2O + oxygen + spermidine → hydrogen peroxide + 4-aminobutanal + trimethylenediamine  (extracellular)
   Genes: cluster_1638
   Note: Added from OtherAsp via addRxnsAndMets()

50. L-Arginine amidinohydrolase, EC 3.5.3.1
   H2O + L-arginine ⇌ L-ornithine + urea  (mitochondrion)
   Genes: cluster_14520
   Note: Added from OtherAsp via addRxnsAndMets()

51. Ornithine carbamoyltransferase, EC 2.1.3.3
   carbamoyl phosphate + L-ornithine → L-citrulline + phosphate  (mitochondrion)
   Genes: AO090023000856

52. Ornithine decarboxylase, EC 4.1.1.17
   L-ornithine → CO2 + putrescine  (mitochondrion)
   Genes: AO090701000513 or AO090038000189;AO090026000097

53. Agmatine amidinohydrolase, EC 3.5.3.11
   H2O + agmatine ⇌ urea + putrescine  (extracellular)
   Genes: cluster_9575
   Note: Added from OtherAsp via addRxnsAndMets()

54. N-acetylglutamate synthase, EC 2.3.1.1
   acetyl-CoA + L-glutamate → CoA + N-acetyl-L-glutamate  (mitochondrion)
   Genes: AO090701000729

55. Acetylglutamate kinase, EC 2.7.2.8
   ATP + N-acetyl-L-glutamate → ADP + N-acetyl-L-gamma-glutamyl phosphate  (mitochondrion)

56. N-acetyl-y-glutamyl-phosphate reductase, EC 1.2.1.38
   NADPH + N-acetyl-L-gamma-glutamyl phosphate → NADP(+) + N-acetyl-L-glutamate 5-semialdehyde + phosphate  (mitochondrion)

57. Delta-1-Pyrroline-5-carboxylate dehydrogenase, EC 1.5.1.12
   L-glutamate 5-semialdehyde + NADP(+) → L-glutamate + NADPH  (mitochondrion)
   Genes: AO090206000121;AO090206000123;AO090206000124 or AO090001000549;AO090005000037 or AO090012000607;AO090012000606;AO090012000608

58. Acetylornithine aminotransferase, EC 2.6.1.11
   L-glutamate + N-acetyl-L-glutamate 5-semialdehyde → 2-oxoglutarate + N2-acetyl-L-ornithine  (mitochondrion)
   Genes: AO090026000394

59. N-acetylglutamate synthase, EC 2.3.1.35
   L-glutamate + N2-acetyl-L-ornithine → N-acetyl-L-glutamate + L-ornithine  (mitochondrion)
   Genes: AO090701000729

Subsystem: Arginine and proline metabolism